Organism: Arthrobacter cupressi. Proteins placed by automatic annotation (unreviewed entries).

Sub-pathway: dimethylallyl diphosphate from (2E)-4-hydroxy-3-methylbutenyl diphosphate
Step 1 of 1: 4-hydroxy-3-methylbut-2-enyl diphosphate reductase (EC 1.17.7.4). Genes: ispH (SAMN05216555_105161, A0A1G8PHF4)
  dimethylallyl diphosphate + 2 oxidized [2Fe-2S]-[ferredoxin] + H2O = (2E)-4-hydroxy-3-methylbut-2-enyl diphosphate + 2 reduced [2Fe-2S]-[ferredoxin] + 2 H(+) [RHEA:24825]
  isopentenyl diphosphate + 2 oxidized [2Fe-2S]-[ferredoxin] + H2O = (2E)-4-hydroxy-3-methylbut-2-enyl diphosphate + 2 reduced [2Fe-2S]-[ferredoxin] + 2 H(+) [RHEA:24488]

Pathway: dimethylallyl diphosphate biosynthesis (isoprenoid biosynthesis) in Arthrobacter cupressi.
